Galactose metabolism in Rahnella aquatilis CIP 78.65 = ATCC 33071

Class: Carbohydrate metabolism. Proteins placed by automatic annotation (unreviewed entries).

Member: galactokinase (EC 2.7.1.6). Genes: galK (Rahaq2_3151, H2IWH6)
  alpha-D-galactose + ATP = alpha-D-galactose 1-phosphate + ADP + H(+) [RHEA:13553]
Member: UDP-glucose--hexose-1-phosphate uridylyltransferase (EC 2.7.7.12). Genes: Rahaq2_3150 (H2IWH5)
  alpha-D-galactose 1-phosphate + UDP-alpha-D-glucose = alpha-D-glucose 1-phosphate + UDP-alpha-D-galactose [RHEA:13989]
Member: UDP-glucose 4-epimerase (EC 5.1.3.2). Genes: Rahaq2_3149 (H2IWH4)
  UDP-alpha-D-glucose = UDP-alpha-D-galactose [RHEA:22168]
